# Base excision repair - Agrococcus sp. SGAir0287
KEGG pathway agg03410
Organism: Agrococcus sp. SGAir0287 (Prokaryotes > Bacteria > Actinomycetota > Agrococcus)
Genes are placed on KEGG's reference pathway by orthology. The organism may not use every step.
Class: Genetic Information Processing > Replication and repair

## Genes
- C1N71_10175: uracil-DNA glycosylase [K03648; EC 3.2.2.27]
- C1N71_09630: adenine glycosylase [K03575; EC 3.2.2.31]
- C1N71_10035: DNA-3-methyladenine glycosylase [K03652; EC 3.2.2.21]
- C1N71_05455: DNA-formamidopyrimidine glycosylase [K10563; EC 3.2.2.23, 4.2.99.18]
- C1N71_14570: endonuclease VIII [K10563; EC 3.2.2.23, 4.2.99.18]
- C1N71_02540: DNA glycosylase [K05522; EC 3.2.2.-, 4.2.99.18]
- C1N71_05985: DNA glycosylase [K05522; EC 3.2.2.-, 4.2.99.18]
- C1N71_05515: hypothetical protein [K13529; EC 3.2.2.21]
- C1N71_08870: 3-methyladenine DNA glycosylase [K01246; EC 3.2.2.20]
- xth (C1N71_01610): exodeoxyribonuclease III [K01142; EC 3.1.11.2]
- C1N71_03400: exodeoxyribonuclease III [K01142; EC 3.1.11.2]
- C1N71_07475: DNA polymerase I [K02335; EC 2.7.7.7]
- C1N71_05740: NAD-dependent DNA ligase LigA [K01972; EC 6.5.1.2]
